A KEGG organism pathway
Organism: Panthera leo (lion) (Eukaryotes > Animals > Mammals > Carnivora)
Projected from a reference pathway through KEGG orthologs, so not all of it need apply to this organism.

## Interactions and regulation (reference wiring, genes placed by orthology)
- Key: -> activation, -| inhibition, => induced expression, =| repressed expression, --- binding, -+- dissociation, ..> indirect effect, -/- lost interaction, ... state change.
- DLL3/DLL1/DLL4 -> NOTCH3
- NOTCH3 -> the complex of MAML3 + RBPJL/RBPJ; the complex of NFKB1 + RELA
- the complex of NFKB1 + RELA => IFNG
- the complex of MAML3 + RBPJL/RBPJ => TBX21
- IFNG -> IFNGR1/IFNGR2
- IFNGR1/IFNGR2 -> STAT1
- IFNGR1/IFNGR2 --- JAK1/JAK2
- STAT1 => TBX21; IFNG; IL12RB1/IL12RB2
- TBX21 => IFNG; IL12RB1/IL12RB2
- TBX21 =| IL4
- TBX21 --- RUNX3
- IL12A/IL12B -> IL12RB1/IL12RB2
- IL12RB1/IL12RB2 -> STAT4
- IL12RB1/IL12RB2 --- JAK2; TYK2
- STAT4 => TBX21; IFNG; IL12RB1/IL12RB2
- CD4 --- LCK
- LCK -> 122215969 [ZAP70]
- 122215969 [ZAP70] -> LAT
- LAT -> PLCG1
- PLCG1 -> D-myo-Inositol 1,4,5-trisphosphate; Diacylglycerol
- Diacylglycerol -> PRKCQ
- PRKCQ -> CHUK/IKBKB (indirect effect)
- CHUK/IKBKB phosphorylates NFKBIB/NFKBIA
- Calcium cation -> PPP3CC group (PPP3CC, PPP3CA, PPP3R2, PPP3R1)
- PPP3CC group -> NFATC2/NFATC1/NFATC3 (dephosphorylation)
- NFATC2/NFATC1/NFATC3 => TBX21; IFNG; IL12RB1/IL12RB2; IL2RA; IL4R; IL4; IL2; IL5; IL13
- CD247 --- 122215969 [ZAP70]
- MAPK1/MAPK3 -> FOS (phosphorylation)
- FOS => TBX21; IFNG; IL12RB1/IL12RB2; IL2RA; IL4R; IL4; IL2; IL5; IL13
- NFKB1/RELA -+- NFKBIB/NFKBIA
- NFKB1/RELA => TBX21; IFNG; IL12RB1/IL12RB2; IL2RA; IL4R; IL4; IL2; IL5; IL13
- IL2 -> IL2RA/IL2RB
- IL2RA/IL2RB -> STAT5B/122205911 [STAT5A]
- IL2RA/IL2RB --- JAK1/JAK3
- STAT5B/122205911 [STAT5A] => IL2RA; IL4R; IL4; IL2
- MAPK14 group (MAPK14, MAPK13, MAPK12, MAPK11) -> JUN (phosphorylation)
- JUN => TBX21; IFNG; IL12RB1/IL12RB2; IL2RA; IL4R; IL4; IL2; IL5; IL13
- MAPK8/MAPK9/MAPK10 -> JUN (phosphorylation)
- IL4 -> IL4R
- IL4R -> STAT6
- IL4R --- JAK1/JAK3
- STAT6 => IL2RA; IL4R; IL4; IL2
- JAG1/JAG2 -> NOTCH1/NOTCH2
- NOTCH1/NOTCH2 -> the complex of MAML3 + RBPJL/RBPJ
- the complex of MAML3 + RBPJL/RBPJ => IL4
- MAF => IL2RA; IL4R; IL4

## Genes
- PLCG1 (122215535): phosphatidylinositol phospholipase C, gamma-1 [K01116; EC 3.1.4.11]
- NFKB1 (122218004): nuclear factor NF-kappa-B p105 subunit [K02580]
- NFKBIB (122207807): NF-kappa-B inhibitor beta [K02581]
- NOTCH1 (122205364): Notch 1 [K02599]
- PPP3CC (122217532): serine/threonine-protein phosphatase 2B catalytic subunit [K04348; EC 3.1.3.16]
- PPP3CA (122218010): serine/threonine-protein phosphatase 2B catalytic subunit [K04348; EC 3.1.3.16]
- MAPK1 (122203763): mitogen-activated protein kinase 1/3 [K04371; EC 2.7.11.24]
- MAPK3 (122209715): mitogen-activated protein kinase 1/3 [K04371; EC 2.7.11.24]
- FOS (122222954): proto-oncogene protein c-fos [K04379]
- MAPK8 (122202777): mitogen-activated protein kinase 8/9/10 (c-Jun N-terminal kinase) [K04440; EC 2.7.11.24]
- MAPK9 (122216097): mitogen-activated protein kinase 8/9/10 (c-Jun N-terminal kinase) [K04440; EC 2.7.11.24]
- MAPK10 (122218073): mitogen-activated protein kinase 8/9/10 (c-Jun N-terminal kinase) [K04440; EC 2.7.11.24]
- MAPK14 (122219824): p38 MAP kinase [K04441; EC 2.7.11.24]
- MAPK13 (122219827): p38 MAP kinase [K04441; EC 2.7.11.24]
- MAPK12 (122225290): p38 MAP kinase [K04441; EC 2.7.11.24]
- MAPK11 (122225291): p38 MAP kinase [K04441; EC 2.7.11.24]
- NFATC1 (122203218): nuclear factor of activated T-cells, cytoplasmic 1 [K04446]
- JAK2 (122205362): Janus kinase 2 [K04447; EC 2.7.10.2]
- JUN (122227677): transcription factor AP-1 [K04448]
- CHUK (122202685): inhibitor of nuclear factor kappa-B kinase subunit alpha [K04467; EC 2.7.11.10]
- IFNG (122223669): interferon gamma [K04687]
- NFKBIA (122222464): NF-kappa-B inhibitor alpha [K04734]
- RELA (122199286): transcription factor p65 [K04735]
- IL12RB1 (122214167): interleukin 12 receptor beta-1 [K05063]
- IL12RB2 (122227515): interleukin 12 receptor beta-2 [K05064]
- IL2RA (122223832): interleukin 2 receptor alpha [K05068]
- IL2RB (122225091): interleukin 2 receptor beta [K05069]
- IL4R (122209405): interleukin 4 receptor [K05071]
- IFNGR1 (122220421): interferon gamma receptor 1 [K05132]
- IFNGR2 (122229495): interferon gamma receptor 2 [K05133]
- IL12A (122230030): interleukin 12A [K05406]
- IL12B (122225218): interleukin 12B [K05425]
- IL5 (122200306): interleukin 5 [K05428]
- IL2 (122217892): interleukin 2 [K05429]
- IL4 (122229968): interleukin 4 [K05430]
- IL13 (122217614): interleukin 13 [K05435]
- LCK (122227282): lymphocyte cell-specific protein tyrosine kinase [K05856; EC 2.7.10.2]
- DLL3 (122208182): delta [K06051]
- DLL1 (122220619): delta [K06051]
- DLL4 (122222173): delta [K06051]
- JAG1 (122215816): jagged-1 [K06052]
- RBPJL (122214835): recombining binding protein suppressor of hairless [K06053]
- RBPJ (122218551): recombining binding protein suppressor of hairless [K06053]
- MAML3 (122217844): mastermind-like protein 3 isoform X1 [K06061]
- PPP3R2 (122204793): serine/threonine-protein phosphatase 2B regulatory subunit [K06268]
- PPP3R1 (122216141): serine/threonine-protein phosphatase 2B regulatory subunit [K06268]
- CD3D (122199658): T-cell surface glycoprotein CD3 delta chain [K06450]
- CD3E (122200624): T-cell surface glycoprotein CD3 epsilon chain [K06451]
- CD3G (122200897): T-cell surface glycoprotein CD3 gamma chain [K06452]
- CD247 (122211411): CD3Z antigen, zeta polypeptide [K06453]
- CD4 (122224173): T-cell surface glycoprotein CD4 [K06454]
- IKBKB (122217580): inhibitor of nuclear factor kappa-B kinase subunit beta [K07209; EC 2.7.11.10]
- 122215969: tyrosine-protein kinase ZAP-70 [K07360; EC 2.7.10.2]
- LAT (122209698): linker for activation of T cells family member 1 [K07362]
- MAF (122208584): transcription factor Maf [K09035]
- RUNX3 (122226838): runt-related transcription factor 3 [K09279]
- TBX21 (122206857): T-box protein 21 [K10166]
- JAK1 (122227480): Janus kinase 1 [K11217; EC 2.7.10.2]
- JAK3 (122214160): Janus kinase 3 [K11218; EC 2.7.10.2]
- TYK2 (122213952): non-receptor tyrosine-protein kinase TYK2 [K11219; EC 2.7.10.2]
- STAT1 (122226406): signal transducer and activator of transcription 1 [K11220]
- STAT4 (122226404): signal transducer and activator of transcription 4 [K11222]
- 122205911: signal transducer and activator of transcription 5A [K11223]
- STAT5B (122205913): signal transducer and activator of transcription 5B [K11224]
- STAT6 (122224723): signal transducer and activator of transcription 6 [K11225]
- NFATC2 (122215406): nuclear factor of activated T-cells, cytoplasmic 2 [K17332]
- NFATC3 (122208453): nuclear factor of activated T-cells, cytoplasmic 3 [K17333]
- PRKCQ (122223836): novel protein kinase C theta type [K18052; EC 2.7.11.13]
- NOTCH2 (122228565): Notch 2 [K20994]
- NOTCH3 (122214092): Notch 3 [K20995]
- JAG2 (122223200): jagged-2 [K21635]

The pathway described above: Th1 and Th2 cell differentiation - Panthera leo (lion)
KEGG pathway plez04658
Class: Organismal Systems > Immune system

Immunity to different classes of microorganisms is orchestrated by separate lineages of effector T helper (TH)-cells, which differentiate from naive CD4+ precursor cells in response to cues provided by antigen presenting cells (APC) and include T helper type 1 (Th1) and Th2. Th1 cells are characterized by the transcription factor T-bet and signal transducer and activator of transcription (STAT) 4, and the production of IFN-gamma. These cells stimulate strong cell-mediated immune responses, particularly against intracellular pathogens. On the other hand, transcription factors like GATA-3 and STAT6 drive the generation of Th2 cells that produce IL-4, IL-5 and IL-13 and are necessary for inducing the humoral response to combat parasitic helminths (type 2 immunity) and isotype switching to IgG1 and IgE. The balance between Th1/Th2 subsets determines the susceptibility to disease states, where the improper development of Th2 cells can lead to allergy, while an overactive Th1 response can lead to autoimmunity.
